Organism: Streptomyces mexicanus. Proteins placed by automatic annotation (unreviewed entries).

Sub-pathway: heme O from protoheme
Step 1 of 1: heme o synthase (EC 2.5.1.141). Genes: ctaB (H1R13_16035, A0A7X1I077)
  heme b + (2E,6E)-farnesyl diphosphate + H2O = Fe(II)-heme o + diphosphate [RHEA:28070]

Pathway: heme O biosynthesis (porphyrin-containing compound metabolism) in Streptomyces mexicanus.
